Organism: Methylomonas denitrificans. Proteins placed by automatic annotation (unreviewed entries).

Sub-pathway: protein N(6)-(lipoyl)lysine from octanoyl-[acyl-carrier-protein]
Step 1 of 2: lipoyl(octanoyl) transferase (EC 2.3.1.181). Genes: lipB (JT25_005325, A0A126T2H0)
  octanoyl-[ACP] + L-lysyl-[protein] = N(6)-octanoyl-L-lysyl-[protein] + holo-[ACP] + H(+) [RHEA:17665]
Step 2 of 2: lipoyl synthase (EC 2.8.1.8). Genes: lipA (JT25_005330, A0A126T1F7)
  [[Fe-S] cluster scaffold protein carrying a second [4Fe-4S](2+) cluster] + N(6)-octanoyl-L-lysyl-[protein] + 2 oxidized [2Fe-2S]-[ferredoxin] + 2 S-adenosyl-L-methionine + 4 H(+) = [[Fe-S] cluster scaffold protein] + N(6)-[(R)-dihydrolipoyl]-L-lysyl-[protein] + 4 Fe(3+) + 2 hydrogen sulfide + 2 5'-deoxyadenosine + 2 L-methionine + 2 reduced [2Fe-2S]-[ferredoxin] [RHEA:16585]

Pathway: protein lipoylation via endogenous pathway (protein modification) in Methylomonas denitrificans.
